5-phospho-alpha-D-ribose 1-diphosphate biosynthesis in Candidatus Rhodoluna planktonica

Class: Metabolic intermediate biosynthesis. Proteins placed by automatic annotation (unreviewed entries).

Sub-pathway: 5-phospho-alpha-D-ribose 1-diphosphate from D-ribose 5-phosphate (route I)
Step 1 of 1: ribose-phosphate diphosphokinase (EC 2.7.6.1). Genes: prs (A4Z71_01825, A0A1D9DY91)
  D-ribose 5-phosphate + ATP = 5-phospho-alpha-D-ribose 1-diphosphate + AMP + H(+) [RHEA:15609]
